FoF1-type ATP synthase in Plesiomonas shigelloides MS-17-188

Genome GCF_003019855.1 (Gammaproteobacteria); 9 of 12 orthologous groups present.

- AtpA, FoF1-type ATP synthase, alpha subunit (COG0056; EC 7.1.2.2): C7R88_RS10830 (WP_010863015.1, 513 aa)
- AtpD, FoF1-type ATP synthase, beta subunit (COG0055; EC 7.1.2.2): C7R88_RS10840 (WP_010863017.1, 458 aa)
- AtpG, FoF1-type ATP synthase, gamma subunit (COG0224; EC 7.1.2.2): C7R88_RS10835 (WP_010863016.1, 287 aa)
- AtpH, FoF1-type ATP synthase, delta subunit (COG0712; EC 7.1.2.2): C7R88_RS10825 (WP_010863014.1, 177 aa)
- AtpC, FoF1-type ATP synthase, epsilon subunit (COG0355; EC 7.1.2.2): C7R88_RS10845 (WP_010863018.1, 142 aa)
- AtpB, FoF1-type ATP synthase, membrane subunit a (COG0356; EC 7.1.2.2): C7R88_RS10810 (WP_010863011.1, 266 aa)
- AtpF, FoF1-type ATP synthase, membrane subunit b or b' (COG0711; EC 7.1.2.2): C7R88_RS10820 (WP_010863013.1, 156 aa)
- AtpE, FoF1-type ATP synthase, membrane subunit c/Archaeal/vacuolar-type H+-ATPase, subunit K (COG0636; EC 7.1.2.2): C7R88_RS10815 (WP_010863012.1, 85 aa)
- AtpI, FoF1-type ATP synthase accessory protein AtpI (COG3312; EC 7.1.2.2): C7R88_RS10805 (WP_010863010.1, 126 aa)
Not found in this genome: AtpZ (COG5336), Atp1 (COG5756), AtpR (COG5757)
